L-proline biosynthesis in Kitasatospora aureofaciens

Class: Amino-acid biosynthesis. Proteins placed by automatic annotation (unreviewed entries).

Sub-pathway: L-glutamate 5-semialdehyde from L-glutamate
Step 1 of 2: glutamate 5-kinase (EC 2.7.2.11). Genes: proB (HS99_0012000, A0A1E7MY02)
  L-glutamate + ATP = L-glutamyl 5-phosphate + ADP [RHEA:14877]
Step 2 of 2: glutamate-5-semialdehyde dehydrogenase (EC 1.2.1.41). Genes: proA (HS99_0012010, A0A1E7MY20)
  L-glutamate 5-semialdehyde + phosphate + NADP(+) = L-glutamyl 5-phosphate + NADPH + H(+) [RHEA:19541]

Sub-pathway: L-proline from L-glutamate 5-semialdehyde
Step 1 of 1: pyrroline-5-carboxylate reductase (EC 1.5.1.2). Genes: proC (HS99_0030530, A0A1E7N661)
  L-proline + NAD(+) = (S)-1-pyrroline-5-carboxylate + NADH + 2 H(+) [RHEA:14105]
  L-proline + NADP(+) = (S)-1-pyrroline-5-carboxylate + NADPH + 2 H(+) [RHEA:14109]
